Nitrogen metabolism - Streptomyces tanashiensis
KEGG pathway staa00910
Organism: Streptomyces tanashiensis (Prokaryotes > Bacteria > Actinomycetota > Streptomyces)
Projected from a reference pathway through KEGG orthologs, so not all of it need apply to this organism.
Class: Metabolism > Energy metabolism

The biological process of the nitrogen cycle is a complex interplay among different microorganisms catalyzing different reactions, where nitrogen is found in various oxidation states ranging from +5 in nitrate to -3 in ammonia. The core nitrogen cycle involves four reduction pathways and two oxidation pathways. Nitrogen fixation is the process of reducing atmospheric molecular nitrogen to ammonia, a biologically useful reduced form incorporated into amino acids and other vital compounds. The ability of fixing atmospheric nitrogen by the nitrogenase enzyme complex is present in restricted prokaryotes (diazotrophs). The other reduction pathways are assimilatory nitrate reduction and dissimilatory nitrate reduction both for conversion to ammonia, and denitrification. Denitrification is a respiration in which nitrate or nitrite is reduced as a terminal electron acceptor under low oxygen or anoxic conditions, producing gaseous nitrogen compounds (N2, NO and N2O) to the atmosphere. The two oxidation pathways are nitrification and anaerobic ammonium oxidation (anammox). Nitrification is the oxidation of ammonia (NH3) with oxygen into nitrite followed by the oxidation of nitrite into nitrate. The first step is performed by ammonia-oxidizing microorganisms (e.g., Nitrosomonas and Nitrosococcus) and the second step by nitrite-oxidizing microorganisms (e.g., Nitrobacter). Anammox is a biochemical process of oxidizing ammonium (NH4+) into dinitrogen gas (N2) using nitrite as an electron acceptor. It occurs in the anammoxosome, a membrane bound compartment inside the cytoplasm, of anammox bacteria (e.g., Planctomycetes).

Assimilatory nitrate reduction, nitrate => ammonia (module M00531, partly present)
1) Nitrate <=> Nitrite. Nitrite + Acceptor + H2O <=> Nitrate + Reduced acceptor (R00798, EC 1.7.99.-). Catalysed by assimilatory nitrate reductase electron transfer subunit: LDH80_26840; assimilatory nitrate reductase catalytic subunit: LDH80_26895, LDH80_23335.
2) Nitrite => Ammonia. Ammonia + 3 NAD+ + 2 H2O <=> Nitrite + 3 NADH + 3 H+ (R00787, EC 1.7.1.15). Catalysed by nitrite reductase (NADH) large subunit: nirB (LDH80_26835); nitrite reductase (NADH) small subunit: nirD (LDH80_26830).

Further reactions
  Ammonia => L-Glutamine. ATP + L-Glutamate + Ammonia <=> ADP + Orthophosphate + L-Glutamine (R00253, EC 6.3.1.2). Catalysed by glutamine synthetase: LDH80_28195, LDH80_28025, glnA (LDH80_28235), LDH80_31475.
  L-Glutamate <=> Ammonia. L-Glutamate + NAD+ + H2O <=> 2-Oxoglutarate + Ammonia + NADH + H+ (R00243, EC 1.4.1.2, 1.4.1.3). Catalysed by glutamate dehydrogenase (NAD(P)+): LDH80_07605; glutamate dehydrogenase: LDH80_24595.
  L-Glutamate <=> Ammonia. L-Glutamate + NADP+ + H2O <=> 2-Oxoglutarate + Ammonia + NADPH + H+ (R00248, EC 1.4.1.13, 1.4.1.3, 1.4.1.4). Catalysed by glutamate dehydrogenase (NAD(P)+): LDH80_07605; glutamate dehydrogenase (NADP+): gdhA (LDH80_09120); glutamate synthase (NADPH) large chain: gltB (LDH80_29135); glutamate synthase (NADPH) small chain: LDH80_29140.
  L-Glutamine => L-Glutamate. 2 L-Glutamate + NADP+ <=> L-Glutamine + 2-Oxoglutarate + NADPH + H+ (R00114, EC 1.4.1.13). Catalysed by glutamate synthase (NADPH) large chain: gltB; glutamate synthase (NADPH) small chain: LDH80_29140.
  CO2 => HCO3-. HCO3- + H+ <=> CO2 + H2O (R10092, EC 4.2.1.1). Catalysed by carbonic anhydrase: LDH80_21850, LDH80_09365, LDH80_28790, LDH80_36465.
  HCO3- + Cyanate => Carbamate. Cyanate + H+ + HCO3- <=> CO2 + Carbamate (R03546, EC 4.2.1.104). Catalysed by cyanate lyase: cynS (LDH80_09360).
  2-Nitropropane => Nitrite. Ethylnitronate + Oxygen + Reduced FMN <=> Acetaldehyde + Nitrite + FMN + H2O (R00025, EC 1.13.12.16). Catalysed by nitronate monooxygenase: LDH80_27510, LDH80_26535.
  Nitrile => Ammonia. Nitrile + 2 H2O <=> Carboxylate + Ammonia (R00540, EC 3.5.5.1). Catalysed by nitrilase: LDH80_04045.

Other genes on the map
  LDH80_27065: NarK/NasA family nitrate transporter [K02575]
  LDH80_23315: MFS transporter [K02575]
  LDH80_24710: NarK/NasA family nitrate transporter [K02575]
